L-histidine biosynthesis in Algisphaera agarilytica

Class: Amino-acid biosynthesis. Proteins placed by automatic annotation (unreviewed entries).

Sub-pathway: L-histidine from 5-phospho-alpha-D-ribose 1-diphosphate
Step 1 of 9: ATP phosphoribosyltransferase (EC 2.4.2.17). Genes: hisG (HNQ40_000454, A0A7X0H3K6)
  1-(5-phospho-beta-D-ribosyl)-ATP + diphosphate = 5-phospho-alpha-D-ribose 1-diphosphate + ATP [RHEA:18473]
Step 3 of 9: phosphoribosyl-AMP cyclohydrolase (EC 3.5.4.19); phosphoribosyl-ATP diphosphatase (EC 3.6.1.31). Genes: hisI (HNQ40_002895, A0A7X0H893), HNQ40_003601 (A0A7X0LN69)
  1-(5-phospho-beta-D-ribosyl)-5'-AMP + H2O = 1-(5-phospho-beta-D-ribosyl)-5-[(5-phospho-beta-D-ribosylamino)methylideneamino]imidazole-4-carboxamide [RHEA:20049]
  1-(5-phospho-beta-D-ribosyl)-ATP + H2O = 1-(5-phospho-beta-D-ribosyl)-5'-AMP + diphosphate + H(+) [RHEA:22828]
Step 4 of 9: 1-(5-phosphoribosyl)-5-[(5-phosphoribosylamino)methylideneamino]imidazole-4-carboxamide isomerase (EC 5.3.1.16). Genes: hisA (HNQ40_003442, A0A7X0H9D5)
  1-(5-phospho-beta-D-ribosyl)-5-[(5-phospho-beta-D-ribosylamino)methylideneamino]imidazole-4-carboxamide = 5-[(5-phospho-1-deoxy-D-ribulos-1-ylimino)methylamino]-1-(5-phospho-beta-D-ribosyl)imidazole-4-carboxamide [RHEA:15469]
Step 5 of 9: imidazole glycerol-phosphate synthase (EC 4.3.2.10). Genes: hisF (HNQ40_001082, A0A7X0H6Z0)
  5-[(5-phospho-1-deoxy-D-ribulos-1-ylimino)methylamino]-1-(5-phospho-beta-D-ribosyl)imidazole-4-carboxamide + L-glutamine = D-erythro-1-(imidazol-4-yl)glycerol 3-phosphate + 5-amino-1-(5-phospho-beta-D-ribosyl)imidazole-4-carboxamide + L-glutamate + H(+) [RHEA:24793]
Step 5 of 9: imidazole glycerol-phosphate synthase (EC 4.3.2.10); glutaminase (EC 3.5.1.2). Genes: hisH (HNQ40_000133, A0A7X0LIZ8)
  5-[(5-phospho-1-deoxy-D-ribulos-1-ylimino)methylamino]-1-(5-phospho-beta-D-ribosyl)imidazole-4-carboxamide + L-glutamine = D-erythro-1-(imidazol-4-yl)glycerol 3-phosphate + 5-amino-1-(5-phospho-beta-D-ribosyl)imidazole-4-carboxamide + L-glutamate + H(+) [RHEA:24793]
  L-glutamine + H2O = L-glutamate + NH4(+) [RHEA:15889]
Step 6 of 9: imidazoleglycerol-phosphate dehydratase (EC 4.2.1.19). Genes: hisB (HNQ40_000137, A0A7X0H559)
  D-erythro-1-(imidazol-4-yl)glycerol 3-phosphate = 3-(imidazol-4-yl)-2-oxopropyl phosphate + H2O [RHEA:11040]
Step 7 of 9: histidinol-phosphate transaminase (EC 2.6.1.9). Genes: hisC (HNQ40_000138, A0A7X0H3D8)
  L-histidinol phosphate + 2-oxoglutarate = 3-(imidazol-4-yl)-2-oxopropyl phosphate + L-glutamate [RHEA:23744]
Step 8 of 9: histidinol-phosphatase (EC 3.1.3.15). Genes: HNQ40_002185 (A0A7X0LL05)
  L-histidinol phosphate + H2O = L-histidinol + phosphate [RHEA:14465]
